Organism: Trifolium pratense
Source: MapMan bin assignment (PLAZA 5.0)

Component RAD3/XPD (1):
TPR.G36709

Component SSL1 (1):
TPR.G16093

Component SSL2/XPB (2):
TPR.G12826, TPR.G33074

Component TFB1 (1):
TPR.G13386

Component TFB2 (1):
TPR.G12033

Component TFB4 (2):
TPR.G24041, TPR.G40310

Component TFB5 (1):
TPR.G38364

MapMan bin: RNA biosynthesis > RNA polymerase II-dependent transcription > transcription initiation > TFIIh basal transcription factor complex > core module
Identifier: 15.3.3.5.1
Parent bin: RNA biosynthesis > RNA polymerase II-dependent transcription > transcription initiation > TFIIh basal transcription factor complex
Child terms with annotated genes: RNA biosynthesis > RNA polymerase II-dependent transcription > transcription initiation > TFIIh basal transcription factor complex > core module > component RAD3/XPD (1); RNA biosynthesis > RNA polymerase II-dependent transcription > transcription initiation > TFIIh basal transcription factor complex > core module > component SSL1 (1); RNA biosynthesis > RNA polymerase II-dependent transcription > transcription initiation > TFIIh basal transcription factor complex > core module > component SSL2/XPB (2); RNA biosynthesis > RNA polymerase II-dependent transcription > transcription initiation > TFIIh basal transcription factor complex > core module > component TFB1 (1); RNA biosynthesis > RNA polymerase II-dependent transcription > transcription initiation > TFIIh basal transcription factor complex > core module > component TFB2 (1); RNA biosynthesis > RNA polymerase II-dependent transcription > transcription initiation > TFIIh basal transcription factor complex > core module > component TFB4 (2); RNA biosynthesis > RNA polymerase II-dependent transcription > transcription initiation > TFIIh basal transcription factor complex > core module > component TFB5 (1)
